GMP biosynthesis in Shewanella violacea DSS12

Class: Purine metabolism. Proteins placed by automatic annotation (unreviewed entries).

Sub-pathway: GMP from XMP (L-Gln route)
Step 1 of 1: GMP synthase (glutamine-hydrolyzing) (EC 6.3.5.2). Genes: guaA (SVI_1384, D4ZI56)
  XMP + L-glutamine + ATP + H2O = GMP + L-glutamate + AMP + diphosphate + 2 H(+) [RHEA:11680]
